Protein glycosylation in Kribbella pratensis

Class: Protein modification. Proteins placed by automatic annotation (unreviewed entries).

Other members. Genes: EV653_6244 (A0A4R8BWM9)
